L-asparagine biosynthesis in Xenorhabdus poinarii G6

Class: Amino-acid biosynthesis. Proteins placed by automatic annotation (unreviewed entries).

Sub-pathway: L-asparagine from L-aspartate (ammonia route)
Step 1 of 1: aspartate--ammonia ligase (EC 6.3.1.1). Genes: asnA (XPG1_0027, A0A068QYF6)
  L-aspartate + NH4(+) + ATP = L-asparagine + AMP + diphosphate + H(+) [RHEA:11372]
